Fruitfly-GEM: Nicotinate and nicotinamide metabolism
Organism: Drosophila melanogaster
26 reactions and 21 genes.

1. Isocitrate:NADP+ oxidoreductase (decarboxylating) (MAR00712), EC 1.1.1.42
   isocitrate + NADP+ <=> AKG + CO2 + NADPH  (peroxisome)
   Genes: Idh
   Evidence: PMID 15173171, 10521434

2. Nicotinate-Nucleotide Adenylyltransferase, Mitochondrial (MAR01554), EC 2.7.7.18
   ATP + H+ + nicotinate ribonucleotide => deamido-NAD + PPi  (mitochondria)
   Genes: Nmnat
   Evidence: PMID 12574164

3. NADH:ferricytochrome-b5 oxidoreductase (MAR03992), EC 1.6.2.2
   2 ferricytochrome B5 + NADH <=> 2 ferrocytochrome B5 + H+ + NAD+  (cytosol)
   Genes: CG11257 or CG5946 or CG7914
   Evidence: PMID 2500149, 6841358, 7294831, 8143727

4. nicotinamide-nucleotide adenylyltransferase (nicotinamide D-ribonucleotide) (MAR04267), EC 2.7.7.1
   ATP + H+ + nicotinamide D-ribonucleotide => NAD+ + PPi  (mitochondria)
   Genes: Nmnat

5. ATP:NAD+ 2'-phosphotransferase (MAR04268), EC 2.7.1.23
   ATP + NAD+ => ADP + H+ + NADP+  (mitochondria)
   Genes: Nadk2
   Evidence: PMID 11594753

6. ATP:NAD+ 2'-phosphotransferase (MAR04269), EC 2.7.1.23
   ATP + NAD+ => ADP + H+ + NADP+  (cytosol)
   Genes: Nadk1a or Nadk1b
   Evidence: PMID 11594753

7. NADP+ 2'-phosphohydrolase (MAR04270), EC 3.1.3.2
   H2O + NADP+ => NAD+ + Pi  (cytosol)
   Genes: Acph-1 or CG15385 or CG1637

8. ATP:nicotinamide-nucleotide adenylyltransferase (MAR04276), EC 2.7.7.1
   ATP + H+ + nicotinate ribonucleotide => deamido-NAD + PPi  (nucleus)
   Genes: Nmnat

9. deamido-NAD+:ammonia ligase (AMP-forming) (MAR04278), EC 6.3.5.1
   ATP + deamido-NAD + NH3 => AMP + NAD+ + PPi  (nucleus)
   Genes: Nadsyn

10. NAD+:protein-L-arginine ADP-D-ribosyltransferase (MAR07623), EC 2.4.2.31
   [protein]-L-arginine + NAD+ => [protein]-omega-N-(ADP-D-ribosyl)-L-arginine + H+ + nicotinamide  (cytosol)
   Genes: Sirt6

11. purine nucleoside phosphorylase (nicotinamide) (MAR08791), EC 2.4.2.1
   H+ + nicotinamide + ribose-1-phosphate <=> nicotinamide ribonucleoside + Pi  (cytosol)
   Genes: CG16758

12. ribosylnicotinamide kinase (nicotinamide ribonucleoside) (MAR04265), EC 2.7.1.22
   ATP + nicotinamide ribonucleoside => ADP + H+ + nicotinamide D-ribonucleotide  (cytosol)
   Genes: CG12016

13. Nicotinamide-Nucleotide Adenylyltransferase (MAR01542), EC 2.7.4.6
   ATP + H+ + nicotinamide D-ribonucleotide => NAD+ + PPi  (cytosol)
   Genes: Nmnat

14. nicotinamide-D-ribonucleotide amidohydrolase (MAR04259), EC 3.5.1.42
   H2O + nicotinamide D-ribonucleotide => H+ + NH3 + nicotinate ribonucleotide  (cytosol)
   Evidence: PMID 7021549

15. nicotinate D-ribonucleotide phosphohydrolase (MAR04252), EC 3.1.3.5
   H2O + nicotinate ribonucleotide => nicotinate D-ribonucleoside + Pi  (cytosol)
   Genes: Acph-1 or cN-IIIB or CG30103 or NT5E-2 or veil
   Evidence: PMID 11690631, 17405878, 6284244, 7999131

16. ATP:beta-D-ribosylnicotinate 5-phosphotransferase (MAR04253), EC 2.7.1.173
   ATP + nicotinate D-ribonucleoside => ADP + H+ + nicotinate ribonucleotide  (cytosol)
   Genes: CG12016

17. ATP:nicotinamide-nucleotide adenylyltransferase (MAR04257), EC 2.7.7.1, 2.7.7.18
   ATP + H+ + nicotinate ribonucleotide => deamido-NAD + PPi  (cytosol)
   Genes: Nmnat

18. Deamido-NAD+:L-glutamine amido-ligase (AMP-forming) (MAR04260), EC 6.3.5.1
   ATP + deamido-NAD + glutamine + H2O => AMP + glutamate + H+ + NAD+ + PPi  (cytosol)
   Genes: Nadsyn
   Evidence: PMID 11947665, 12547821, 2107886

19. deamido-NAD+:ammonia ligase (AMP-forming) (MAR04261), EC 6.3.5.1
   ATP + deamido-NAD + NH3 => AMP + NAD+ + PPi  (cytosol)
   Genes: Nadsyn

20. Nicotinate D-ribonucleoside:orthophosphate ribosyltransferase (MAR04662), EC 2.4.2.1
   nicotinate D-ribonucleoside + Pi => H+ + nicotinate + ribose-1-phosphate  (cytosol)
   Evidence: PMID 2301, 37803

21. nicotinate phosphoribosyltransferase (nicotinate) (MAR04254), EC 6.3.4.21
   H+ + nicotinate + PRPP => nicotinate ribonucleotide + PPi  (cytosol)
   Genes: Naprt
   Evidence: PMID 17604275

22. 5'-nucleotidase (nicotinamide D-ribonucleotide) (MAR04264), EC 3.1.3.5
   H2O + nicotinamide D-ribonucleotide => nicotinamide ribonucleoside + Pi  (cytosol)
   Genes: Acph-1 or cN-IIIB or CG30103 or NT5E-2 or veil

23. NAD+:protein-L-arginine ADP-D-ribosyltransferase (MAR07625), EC 2.4.2.31
   [protein]-L-arginine + H2O + NAD+ => [protein] + H+ + N(omega)-(ADP-D-ribosyl)-L-arginine + nicotinamide  (cytosol)
   Genes: Sirt6

24. Aldehyde:oxygen oxidoreductase (MAR07677), EC 1.2.3.1
   1-methylnicotinamide + H2O + O2 => H+ + H2O2 + N1-methyl-4-pyridone-5-carboxamide  (cytosol)
   Genes: ry

25. Aldehyde:oxygen oxidoreductase (MAR07678), EC 1.2.3.1
   1-methylnicotinamide + H2O + O2 => H+ + H2O2 + N1-methyl-2-pyridone-5-carboxamide  (cytosol)
   Genes: ry

26. nicotinamide nucleotide adenylyltransferase (nicotinamide D-ribonucleotide) (MAR08790), EC 2.7.7.1
   ATP + H+ + nicotinamide D-ribonucleotide => NAD+ + PPi  (nucleus)
   Genes: Nmnat